Archaeal ribosomal proteins in Megasphaera elsdenii DSM 20460

Genome GCF_003010495.1 (Negativicutes); 2 of 33 orthologous groups present.

- Rpl7Ae, Ribosomal protein L7Ae (RNA K-turn-binding protein) (COG1358): C6362_RS00560 (WP_014016353.1, 101 aa), C6362_RS05410 (WP_014015729.1, 81 aa)
- RPL14A, Ribosomal protein L14E/L6E/L27E (COG2163): C6362_RS05565 (WP_014015758.1, 89 aa)
Not found in this genome: RPP1A (COG2058), RPL13 (COG4352), RPL15A (COG1632), RPL18A (COG1727), RPL19A (COG2147), RPL20A (COG2157), RPL21A (COG2139), RPL24A (COG2075), RPL30E (COG1911), RPL31A (COG2097), Rpl32e (COG1717), RPL34A (COG2174), Rpl35A (COG2451), RPL43A (COG1997), RPL37A (COG2126), RPL39 (COG2167), RPL40A (COG1552), RPL42A (COG1631), RPS3A (COG1890), RPS4A (COG1471), RPS6A (COG2125), RPS8A (COG2007), RPS17A (COG1383), RPS19A (COG2238), RPS24A (COG2004), RPS25 (COG4901), RPS26B (COG4830), RPS27ae (COG1998), RPS27A (COG2051), RPS28A (COG2053), RPS30 (COG4919)
